AGORA2 Enterobacteriaceae bacterium 9 2 54FAA: Pyrimidine synthesis
Organism: Enterobacteriaceae bacterium 9 2 54FAA
24 reactions and 18 genes.

1. Carbamoyl-Phosphate Synthase (Glutamine-Hydrolysing), EC 6.3.5.5
   2 ATP + L-glutamine + H2O + Bicarbonate → 2 ADP + Carbamoyl phosphate + L-glutamate + 2 H+ + phosphate  (cytosol)
   Genes: 469613.3.1717_1.peg or 469613.3.1718_4.peg

2. aspartate carbamoyltransferase, EC 2.1.3.2
   L-aspartate + Carbamoyl phosphate → N-Carbamoyl-L-aspartate + H+ + phosphate  (cytosol)
   Genes: 469613.3.3555_5.peg

3. Dihydroorotase, EC 3.5.2.3
   (S)-dihydroorotate + H2O ⇌ N-Carbamoyl-L-aspartate + H+  (cytosol)
   Genes: 469613.3.2514_6.peg

4. CTP Synthase (Glutamine), EC 6.3.4.2
   ATP + L-glutamine + H2O + UTP → ADP + CTP + L-glutamate + 2 H+ + phosphate  (cytosol)
   Genes: 469613.3.248_19.peg

5. dihydoorotic acid dehydrogenase (quinone8), EC 1.3.5.2
   (S)-dihydroorotate + Ubiquinone-8 → Orotate + Ubiquinol-8  (cytosol)
   Genes: 469613.3.719_7.peg

6. Orotidine-5-phosphate pyrophosphate phosphoribosyltransferase, EC 2.4.2.10
   Orotate + 5-Phospho-alpha-D-ribose 1-diphosphate → Orotidine 5-phosphate + Diphosphate  (cytosol)
   Genes: 469613.3.4058_13.peg

7. Orotidine-5-Phosphate Decarboxylase, EC 4.1.1.23
   H+ + Orotidine 5-phosphate → CO2 + UMP  (cytosol)
   Genes: 469613.3.2491_14.peg

8. dihydroorotic acid (menaquinone-8), EC 1.3.5.2
   (S)-dihydroorotate + Menaquinone 8 → Menaquinol 8 + Orotate  (cytosol)
   Genes: 469613.3.719_7.peg

9. (S)-Dihydroorotateoxygen oxidoreductase, EC 1.3.3.1
   (S)-dihydroorotate + O2 → Hydrogen peroxide + Orotate  (cytosol)
   Genes: 469613.3.peg.719

10. Uridine Kinase (ATP:Uridine), EC 2.7.1.213, 2.7.1.48
   ATP + Uridine → ADP + H+ + UMP  (cytosol)
   Genes: 469613.3.peg.2640

11. cytidine kinase (dCTP:Cytidine), EC 2.7.1.48
   Cytidine + dCTP → CMP + dCDP + H+  (cytosol)
   Genes: 469613.3.peg.2640

12. cytidine kinase (dUTP:Cytidine), EC 2.7.1.48
   Cytidine + dUTP → CMP + dUDP + H+  (cytosol)
   Genes: 469613.3.peg.2640

13. cytidine kinase (dATP:Cytidine), EC 2.7.1.48
   Cytidine + dATP → CMP + dADP + H+  (cytosol)
   Genes: 469613.3.peg.2640

14. cytidine kinase (dGTP:Cytidine), EC 2.7.1.48
   Cytidine + dGTP → CMP + dGDP + H+  (cytosol)
   Genes: 469613.3.peg.2640

15. cytidine kinase (dTTP:Cytidine), EC 2.7.1.48
   Cytidine + dTTP → CMP + dTDP + H+  (cytosol)
   Genes: 469613.3.peg.2640

16. uridine kinase (GTP:Uridine), EC 2.7.1.48
   GTP + Uridine → GDP + H+ + UMP  (cytosol)
   Genes: 469613.3.peg.2640

17. uridine kinase (ITP:Uridine), EC 2.7.1.48
   ITP(3-) + Uridine → H+ + IDP(3-) + UMP  (cytosol)
   Genes: 469613.3.peg.2640

18. uridine kinase (UTP:Uridine), EC 2.7.1.48
   Uridine + UTP → H+ + UDP + UMP  (cytosol)
   Genes: 469613.3.peg.2640

19. uridine kinase (dCTP:Uridine), EC 2.7.1.48
   dCTP + Uridine → dCDP + H+ + UMP  (cytosol)
   Genes: 469613.3.peg.2640

20. uridine kinase (dUTP:Uridine), EC 2.7.1.48
   dUTP + Uridine → dUDP + H+ + UMP  (cytosol)
   Genes: 469613.3.peg.2640

21. uridine kinase (dATP:Uridine), EC 2.7.1.48
   dATP + Uridine → dADP + H+ + UMP  (cytosol)
   Genes: 469613.3.peg.2640

22. uridine kinase (dGTP:Uridine), EC 2.7.1.48
   dGTP + Uridine → dGDP + H+ + UMP  (cytosol)
   Genes: 469613.3.peg.2640

23. uridine kinase (dTTP:Uridine), EC 2.7.1.48
   dTTP + Uridine → dTDP + H+ + UMP  (cytosol)
   Genes: 469613.3.peg.2640

24. yUMP synthetase, EC 4.2.1.70
   alpha-D-Ribose 5-phosphate + uracil ⇌ H2O + Pseudouridine 5-phosphate  (cytosol)
   Genes: (469613.3.peg.1015 and 469613.3.peg.2947) or (469613.3.peg.1688 and 469613.3.peg.1974 and 469613.3.peg.2322 and 469613.3.peg.2511 and 469613.3.peg.2671 and 469613.3.peg.3313)

Genes: 469613.3.3555_5.peg, 469613.3.1717_1.peg, 469613.3.1718_4.peg, 469613.3.248_19.peg, 469613.3.719_7.peg, 469613.3.peg.719, 469613.3.2514_6.peg, 469613.3.2491_14.peg, 469613.3.4058_13.peg, 469613.3.peg.2640, 469613.3.peg.1015, 469613.3.peg.2947, 469613.3.peg.1688, 469613.3.peg.1974, 469613.3.peg.2322, 469613.3.peg.2511, 469613.3.peg.2671, 469613.3.peg.3313